Mouse-GEM: Protein degradation
Organism: Mus musculus
35 reactions and 17 genes.

- albumin + 608 ATP + 1216 H2O → 608 ADP + 63 alanine + 27 arginine + 17 asparagine + 36 aspartate + 35 cysteine + 62 glutamate + 20 glutamine + 13 glycine + 619 H+ + 16 histidine + 9 isoleucine + 64 leucine + 60 lysine + 7 methionine + 35 phenylalanine + 608 Pi + 24 proline + 28 serine + 29 threonine + 2 tryptophan + 19 tyrosine + 43 valine in the cytosol. albumin (albumin), encoded by Alb.
- albumin + 608 ATP + 1216 H2O → 608 ADP + 63 alanine + 27 arginine + 17 asparagine + 36 aspartate + 35 cysteine + 62 glutamate + 20 glutamine + 13 glycine + 619 H+ + 16 histidine + 9 isoleucine + 64 leucine + 60 lysine + 7 methionine + 35 phenylalanine + 608 Pi + 24 proline + 28 serine + 29 threonine + 2 tryptophan + 19 tyrosine + 43 valine in the lysosome. albumin phosphorylation, encoded by Ctsa or Ctsg or Lgmn or Ctsz or Ctsh or Ctsc or Ctsd or Ctsl or Ctsk or Ctss or Ctsb or Tpp1 or Ctsw or Ctsf or Ctse or Ctso.
- antichymotrypsin + 422 ATP + 844 H2O → 422 ADP + 34 alanine + 16 arginine + 19 asparagine + 25 aspartate + 3 cysteine + 29 glutamate + 17 glutamine + 16 glycine + 434 H+ + 9 histidine + 20 isoleucine + 59 leucine + 26 lysine + 14 methionine + 25 phenylalanine + 422 Pi + 16 proline + 30 serine + 29 threonine + 3 tryptophan + 9 tyrosine + 24 valine in the cytosol. antichymotrypsin phosphorylation, no gene assigned.
- antichymotrypsin + 422 ATP + 844 H2O → 422 ADP + 34 alanine + 16 arginine + 19 asparagine + 25 aspartate + 3 cysteine + 29 glutamate + 17 glutamine + 16 glycine + 434 H+ + 9 histidine + 20 isoleucine + 59 leucine + 26 lysine + 14 methionine + 25 phenylalanine + 422 Pi + 16 proline + 30 serine + 29 threonine + 3 tryptophan + 9 tyrosine + 24 valine in the lysosome. antichymotrypsin phosphorylation, encoded by Ctsa or Ctsg or Lgmn or Ctsz or Ctsh or Ctsc or Ctsd or Ctsl or Ctsk or Ctss or Ctsb or Tpp1 or Ctsw or Ctsf or Ctse or Ctso.
- antitrypsin + 417 ATP + 834 H2O → 417 ADP + 26 alanine + 7 arginine + 19 asparagine + 24 aspartate + 3 cysteine + 32 glutamate + 18 glutamine + 24 glycine + 432 H+ + 13 histidine + 20 isoleucine + 51 leucine + 34 lysine + 10 methionine + 27 phenylalanine + 417 Pi + 19 proline + 25 serine + 30 threonine + 3 tryptophan + 6 tyrosine + 27 valine in the cytosol. antitrypsin phosphorylation, no gene assigned.
- antitrypsin + 417 ATP + 834 H2O → 417 ADP + 26 alanine + 7 arginine + 19 asparagine + 24 aspartate + 3 cysteine + 32 glutamate + 18 glutamine + 24 glycine + 432 H+ + 13 histidine + 20 isoleucine + 51 leucine + 34 lysine + 10 methionine + 27 phenylalanine + 417 Pi + 19 proline + 25 serine + 30 threonine + 3 tryptophan + 6 tyrosine + 27 valine in the lysosome. antitrypsin phosphorylation, encoded by Ctsa or Ctsg or Lgmn or Ctsz or Ctsh or Ctsc or Ctsd or Ctsl or Ctsk or Ctss or Ctsb or Tpp1 or Ctsw or Ctsf or Ctse or Ctso.
- apoB100 + 4560 ATP + 9120 H2O → 4560 ADP + 275 alanine + 150 arginine + 247 asparagine + 233 aspartate + 25 cysteine + 298 glutamate + 230 glutamine + 207 glycine + 4584 H+ + 115 histidine + 285 isoleucine + 533 leucine + 357 lysine + 79 methionine + 224 phenylalanine + 4560 Pi + 171 proline + 392 serine + 300 threonine + 37 tryptophan + 151 tyrosine + 252 valine in the cytosol. apoB100 phosphorylation, no gene assigned.
- apoB100 + 4560 ATP + 9120 H2O → 4560 ADP + 275 alanine + 150 arginine + 247 asparagine + 233 aspartate + 25 cysteine + 298 glutamate + 230 glutamine + 207 glycine + 4584 H+ + 115 histidine + 285 isoleucine + 533 leucine + 357 lysine + 79 methionine + 224 phenylalanine + 4560 Pi + 171 proline + 392 serine + 300 threonine + 37 tryptophan + 151 tyrosine + 252 valine in the lysosome. apoB100 phosphorylation, encoded by Ctsa or Ctsg or Lgmn or Ctsz or Ctsh or Ctsc or Ctsd or Ctsl or Ctsk or Ctss or Ctsb or Tpp1 or Ctsw or Ctsf or Ctse or Ctso.
- apo-[ACP] + 123 ATP + 246 H2O → 123 ADP + 11 alanine + 9 arginine + asparagine + 8 aspartate + 2 cysteine + 5 glutamate + 7 glutamine + 6 glycine + 123 H+ + histidine + 4 isoleucine + 20 leucine + 4 lysine + 5 methionine + 3 phenylalanine + 123 Pi + 9 proline + 8 serine + 6 threonine + 4 tyrosine + 11 valine in the cytosol. apo-[ACP] phosphorylation, no gene assigned.
- 86 ATP + 172 H2O + mitoApo-[ACP] → 86 ADP + 3 alanine + arginine + asparagine + 13 aspartate + cysteine + 9 glutamate + 3 glutamine + 3 glycine + 100 H+ + histidine + 8 isoleucine + 10 leucine + 7 lysine + 5 methionine + 3 phenylalanine + 86 Pi + 5 proline + 3 serine + threonine + 4 tyrosine + 6 valine in the mitochondria. mitoApo-[ACP] phosphorylation, no gene assigned.
- apoC1 + 82 ATP + 164 H2O → 82 ADP + 5 alanine + 4 arginine + asparagine + 4 aspartate + 8 glutamate + 3 glutamine + 3 glycine + 81 H+ + 4 isoleucine + 12 leucine + 9 lysine + 2 methionine + 4 phenylalanine + 82 Pi + 4 proline + 9 serine + 3 threonine + tryptophan + 7 valine in the cytosol. apoC1 phosphorylation, no gene assigned.
- apoC2 + 100 ATP + 200 H2O → 100 ADP + 7 alanine + 2 arginine + asparagine + 4 aspartate + 8 glutamate + 8 glutamine + 5 glycine + 104 H+ + isoleucine + 15 leucine + 6 lysine + 3 methionine + 4 phenylalanine + 100 Pi + 5 proline + 9 serine + 10 threonine + tryptophan + 5 tyrosine + 7 valine in the cytosol. apoC2 phosphorylation, no gene assigned.
- apoC3 + 98 ATP + 196 H2O → 98 ADP + 15 alanine + 4 arginine + 7 aspartate + 5 glutamate + 6 glutamine + 3 glycine + 100 H+ + histidine + 11 leucine + 6 lysine + 3 methionine + 4 phenylalanine + 98 Pi + 3 proline + 12 serine + 5 threonine + 3 tryptophan + 2 tyrosine + 9 valine in the cytosol. apoC3 phosphorylation, no gene assigned.
- 2673 ATP + fibrinogen + 5346 H2O → 2673 ADP + 134 alanine + 134 arginine + 138 asparagine + 176 aspartate + 48 cysteine + 186 glutamate + 110 glutamine + 262 glycine + 2747 H+ + 62 histidine + 104 isoleucine + 166 leucine + 154 lysine + 48 methionine + 98 phenylalanine + 2673 Pi + 114 proline + 278 serine + 182 threonine + 60 tryptophan + 98 tyrosine + 122 valine in the cytosol. fibrinogen phosphorylation, no gene assigned.
- 2673 ATP + fibrinogen + 5346 H2O → 2673 ADP + 134 alanine + 134 arginine + 138 asparagine + 176 aspartate + 48 cysteine + 186 glutamate + 110 glutamine + 262 glycine + 2747 H+ + 62 histidine + 104 isoleucine + 166 leucine + 154 lysine + 48 methionine + 98 phenylalanine + 2673 Pi + 114 proline + 278 serine + 182 threonine + 60 tryptophan + 98 tyrosine + 122 valine in the lysosome. fibrinogen phosphorylation, encoded by Ctsa or Ctsg or Lgmn or Ctsz or Ctsh or Ctsc or Ctsd or Ctsl or Ctsk or Ctss or Ctsb or Tpp1 or Ctsw or Ctsf or Ctse or Ctso.
- 405 ATP + 810 H2O + haptoglobin → 405 ADP + 30 alanine + 9 arginine + 21 asparagine + 25 aspartate + 12 cysteine + 25 glutamate + 17 glutamine + 31 glycine + 411 H+ + 13 histidine + 18 isoleucine + 31 leucine + 35 lysine + 5 methionine + 8 phenylalanine + 405 Pi + 21 proline + 18 serine + 22 threonine + 8 tryptophan + 21 tyrosine + 36 valine in the cytosol. haptoglobin phosphorylation, no gene assigned.
- 405 ATP + 810 H2O + haptoglobin → 405 ADP + 30 alanine + 9 arginine + 21 asparagine + 25 aspartate + 12 cysteine + 25 glutamate + 17 glutamine + 31 glycine + 411 H+ + 13 histidine + 18 isoleucine + 31 leucine + 35 lysine + 5 methionine + 8 phenylalanine + 405 Pi + 21 proline + 18 serine + 22 threonine + 8 tryptophan + 21 tyrosine + 36 valine in the lysosome. haptoglobin phosphorylation, encoded by Ctsa or Ctsg or Lgmn or Ctsz or Ctsh or Ctsc or Ctsd or Ctsl or Ctsk or Ctss or Ctsb or Tpp1 or Ctsw or Ctsf or Ctse or Ctso.
- 809 ATP + 1618 H2O + plasminogen → 809 ADP + 37 alanine + 42 arginine + 40 asparagine + 36 aspartate + 48 cysteine + 56 glutamate + 31 glutamine + 62 glycine + 810 H+ + 24 histidine + 22 isoleucine + 48 leucine + 49 lysine + 11 methionine + 21 phenylalanine + 809 Pi + 69 proline + 56 serine + 61 threonine + 19 tryptophan + 30 tyrosine + 48 valine in the cytosol. plasminogen phosphorylation, no gene assigned.
- 809 ATP + 1618 H2O + plasminogen → 809 ADP + 37 alanine + 42 arginine + 40 asparagine + 36 aspartate + 48 cysteine + 56 glutamate + 31 glutamine + 62 glycine + 810 H+ + 24 histidine + 22 isoleucine + 48 leucine + 49 lysine + 11 methionine + 21 phenylalanine + 809 Pi + 69 proline + 56 serine + 61 threonine + 19 tryptophan + 30 tyrosine + 48 valine in the lysosome. plasminogen phosphorylation, encoded by Ctsa or Ctsg or Lgmn or Ctsz or Ctsh or Ctsc or Ctsd or Ctsl or Ctsk or Ctss or Ctsb or Tpp1 or Ctsw or Ctsf or Ctse or Ctso.
- 621 ATP + 1242 H2O + prothrombin → 621 ADP + 42 alanine + 44 arginine + 25 asparagine + 35 aspartate + 26 cysteine + 51 glutamate + 26 glutamine + 49 glycine + 634 H+ + 13 histidine + 22 isoleucine + 51 leucine + 29 lysine + 9 methionine + 21 phenylalanine + 621 Pi + 33 proline + 38 serine + 36 threonine + 14 tryptophan + 21 tyrosine + 37 valine in the cytosol. prothrombin phosphorylation, no gene assigned.
- 621 ATP + 1242 H2O + prothrombin → 621 ADP + 42 alanine + 44 arginine + 25 asparagine + 35 aspartate + 26 cysteine + 51 glutamate + 26 glutamine + 49 glycine + 634 H+ + 13 histidine + 22 isoleucine + 51 leucine + 29 lysine + 9 methionine + 21 phenylalanine + 621 Pi + 33 proline + 38 serine + 36 threonine + 14 tryptophan + 21 tyrosine + 37 valine in the lysosome. prothrombin phosphorylation, encoded by Ctsa or Ctsg or Lgmn or Ctsz or Ctsh or Ctsc or Ctsd or Ctsl or Ctsk or Ctss or Ctsb or Tpp1 or Ctsw or Ctsf or Ctse or Ctso.
- [apotransferin] + 697 ATP + 1394 H2O → 697 ADP + 61 alanine + 27 arginine + 34 asparagine + 45 aspartate + 40 cysteine + 42 glutamate + 17 glutamine + 52 glycine + 699 H+ + 19 histidine + 15 isoleucine + 65 leucine + 58 lysine + 10 methionine + 28 phenylalanine + 697 Pi + 32 proline + 41 serine + 30 threonine + 8 tryptophan + 26 tyrosine + 48 valine in the cytosol. [apotransferin] phosphorylation, no gene assigned.
- [apotransferin] + 697 ATP + 1394 H2O → 697 ADP + 61 alanine + 27 arginine + 34 asparagine + 45 aspartate + 40 cysteine + 42 glutamate + 17 glutamine + 52 glycine + 699 H+ + 19 histidine + 15 isoleucine + 65 leucine + 58 lysine + 10 methionine + 28 phenylalanine + 697 Pi + 32 proline + 41 serine + 30 threonine + 8 tryptophan + 26 tyrosine + 48 valine in the lysosome. [apotransferin] phosphorylation, encoded by Ctsa or Ctsg or Lgmn or Ctsz or Ctsh or Ctsc or Ctsd or Ctsl or Ctsk or Ctss or Ctsb or Tpp1 or Ctsw or Ctsf or Ctse or Ctso.
- apoE + 316 ATP + 632 H2O → 316 ADP + 39 alanine + 34 arginine + asparagine + 11 aspartate + 2 cysteine + 40 glutamate + 32 glutamine + 18 glycine + 320 H+ + 2 histidine + 2 isoleucine + 41 leucine + 13 lysine + 8 methionine + 4 phenylalanine + 316 Pi + 8 proline + 14 serine + 12 threonine + 8 tryptophan + 4 tyrosine + 24 valine in the cytosol. apoE phosphorylation, no gene assigned.
- apoE + 316 ATP + 632 H2O → 316 ADP + 39 alanine + 34 arginine + asparagine + 11 aspartate + 2 cysteine + 40 glutamate + 32 glutamine + 18 glycine + 320 H+ + 2 histidine + 2 isoleucine + 41 leucine + 13 lysine + 8 methionine + 4 phenylalanine + 316 Pi + 8 proline + 14 serine + 12 threonine + 8 tryptophan + 4 tyrosine + 24 valine in the lysosome. apoE phosphorylation, encoded by Ctsa or Ctsg or Lgmn or Ctsz or Ctsh or Ctsc or Ctsd or Ctsl or Ctsk or Ctss or Ctsb or Tpp1 or Ctsw or Ctsf or Ctse or Ctso.
- apoA1 + 266 ATP + 532 H2O → 266 ADP + 23 alanine + 17 arginine + 5 asparagine + 16 aspartate + 30 glutamate + 19 glutamine + 11 glycine + 273 H+ + 6 histidine + 41 leucine + 22 lysine + 4 methionine + 8 phenylalanine + 266 Pi + 10 proline + 16 serine + 12 threonine + 5 tryptophan + 7 tyrosine + 15 valine in the cytosol. apoA1 phosphorylation, no gene assigned.
- apoA1 + 266 ATP + 532 H2O → 266 ADP + 23 alanine + 17 arginine + 5 asparagine + 16 aspartate + 30 glutamate + 19 glutamine + 11 glycine + 273 H+ + 6 histidine + 41 leucine + 22 lysine + 4 methionine + 8 phenylalanine + 266 Pi + 10 proline + 16 serine + 12 threonine + 5 tryptophan + 7 tyrosine + 15 valine in the lysosome. apoA1 phosphorylation, encoded by Ctsa or Ctsg or Lgmn or Ctsz or Ctsh or Ctsc or Ctsd or Ctsl or Ctsk or Ctss or Ctsb or Tpp1 or Ctsw or Ctsf or Ctse or Ctso.
- 284 ATP + 568 H2O + STAR → 284 ADP + 21 alanine + 20 arginine + 11 asparagine + 10 aspartate + 5 cysteine + 22 glutamate + 17 glutamine + 21 glycine + 277 H+ + 6 histidine + 10 isoleucine + 31 leucine + 19 lysine + 12 methionine + 6 phenylalanine + 284 Pi + 12 proline + 20 serine + 12 threonine + 5 tryptophan + 4 tyrosine + 21 valine in the lysosome. STAR phosphorylation, encoded by Ctsa or Ctsg or Lgmn or Ctsz or Ctsh or Ctsc or Ctsd or Ctsl or Ctsk or Ctss or Ctsb or Tpp1 or Ctsw or Ctsf or Ctse or Ctso.
- 192 ATP + GM2A + 384 H2O → 192 ADP + 10 alanine + 4 arginine + 3 asparagine + 9 aspartate + 8 cysteine + 11 glutamate + 4 glutamine + 13 glycine + 197 H+ + 3 histidine + 12 isoleucine + 28 leucine + 11 lysine + 4 methionine + 5 phenylalanine + 192 Pi + 19 proline + 20 serine + 10 threonine + 3 tryptophan + 4 tyrosine + 12 valine in the lysosome. GM2A phosphorylation, encoded by Ctsa or Ctsg or Lgmn or Ctsz or Ctsh or Ctsc or Ctsd or Ctsl or Ctsk or Ctss or Ctsb or Tpp1 or Ctsw or Ctsf or Ctse or Ctso.
- apocytochrome-C + 324 ATP + 648 H2O → 324 ADP + 38 alanine + 23 arginine + 5 asparagine + 14 aspartate + 6 cysteine + 15 glutamate + 7 glutamine + 28 glycine + 316 H+ + 10 histidine + 6 isoleucine + 37 leucine + 14 lysine + 14 methionine + 10 phenylalanine + 324 Pi + 26 proline + 25 serine + 10 threonine + 3 tryptophan + 14 tyrosine + 20 valine in the lysosome. apocytochrome-C phosphorylation, encoded by Ctsa or Ctsg or Lgmn or Ctsz or Ctsh or Ctsc or Ctsd or Ctsl or Ctsk or Ctss or Ctsb or Tpp1 or Ctsw or Ctsf or Ctse or Ctso.
- 349 ATP + glycogenin + 698 H2O → 349 ADP + 22 alanine + 12 arginine + 12 asparagine + 26 aspartate + 6 cysteine + 15 glutamate + 14 glutamine + 18 glycine + 360 H+ + 9 histidine + 12 isoleucine + 39 leucine + 18 lysine + 8 methionine + 20 phenylalanine + 349 Pi + 15 proline + 31 serine + 25 threonine + 7 tryptophan + 13 tyrosine + 28 valine in the cytosol. very-long-chain (3R)-3-hydroxyacyl-CoA dehydratase (glycogenin) (EC 4.2.1.134), no gene assigned. PMID 10395894, 10721716, 15489334, 8602861, 8661012.
- apoB48 + 4562 ATP + 9124 H2O → 4562 ADP + 276 alanine + 150 arginine + 245 asparagine + 234 aspartate + 24 cysteine + 297 glutamate + 231 glutamine + 207 glycine + 4587 H+ + 114 histidine + 287 isoleucine + 536 leucine + 356 lysine + 79 methionine + 224 phenylalanine + 4562 Pi + 171 proline + 393 serine + 299 threonine + 37 tryptophan + 153 tyrosine + 250 valine in the lysosome. apoB48 phosphorylation, encoded by Ctsa or Ctsg or Lgmn or Ctsz or Ctsh or Ctsc or Ctsd or Ctsl or Ctsk or Ctss or Ctsb or Tpp1 or Ctsw or Ctsf or Ctse or Ctso.
- 474 ATP + 948 H2O + LPL → 474 ADP + 34 alanine + 22 arginine + 20 asparagine + 22 aspartate + 10 cysteine + 31 glutamate + 13 glutamine + 32 glycine + 470 H+ + 16 histidine + 25 isoleucine + 38 leucine + 35 lysine + 7 methionine + 21 phenylalanine + 474 Pi + 20 proline + 43 serine + 25 threonine + 9 tryptophan + 17 tyrosine + 35 valine in the lysosome. LPL phosphorylation, no gene assigned.
- 104 ATP + 208 H2O + thioredoxin → 104 ADP + 8 alanine + 3 asparagine + 7 aspartate + 5 cysteine + 10 glutamate + 5 glutamine + 5 glycine + 109 H+ + histidine + 4 isoleucine + 6 leucine + 12 lysine + 3 methionine + 9 phenylalanine + 104 Pi + 3 proline + 7 serine + 4 threonine + tryptophan + tyrosine + 11 valine in the cytosol. thioredoxin phosphorylation, no gene assigned.
- 165 ATP + 330 H2O + mitothioredoxin → 165 ADP + 11 alanine + 9 arginine + 4 asparagine + 12 aspartate + 3 cysteine + 6 glutamate + 10 glutamine + 10 glycine + 163 H+ + 3 histidine + 9 isoleucine + 15 leucine + 11 lysine + 4 methionine + 6 phenylalanine + 165 Pi + 12 proline + 8 serine + 12 threonine + 2 tryptophan + 2 tyrosine + 17 valine in the cytosol. mitothioredoxin phosphorylation, no gene assigned.